Organism: Gossypium hirsutum
Source: MapMan bin assignment (PLAZA 5.0)

Genes assigned to this bin (2):
- Gohir.A07G001000
- Gohir.D07G001400

MapMan bin: External stimuli response > drought > stomatal closure signalling > histone methylase (CAU1/PRMT5)
Identifier: 26.5.1.1
Parent bin: External stimuli response > drought > stomatal closure signalling
